SCUBE2
Organism: Ovis aries

Receptors in cell-cell communication lists:
1. CAV1 (Caveolin-1): listed by ConnectomeDB2025; inferred from the human pair; PMID 19480626
2. KDR: listed by ConnectomeDB2025; inferred from the human pair; PMID 27834687
3. PTCH1: listed by ConnectomeDB2025; inferred from the human pair; PMID 19480626